Steroid biosynthesis - Mycteria americana (wood stork)
KEGG pathway mame00100
Organism: Mycteria americana (wood stork) (Eukaryotes > Animals > Birds > other Neoaves)
The steps and any description are KEGG's general ones. This genome's genes are matched to them by orthology.
Only part of this genome's gene assignments is listed here.
Class: Metabolism > Lipid metabolism

[Cholesterol biosynthesis, FPP => cholesterol (module M00101, complete in this genome)]
(1) trans,trans-Farnesyl diphosphate => Presqualene diphosphate. 2 trans,trans-Farnesyl diphosphate <=> Diphosphate + Presqualene diphosphate (R00702, EC 2.5.1.21). Catalysed by farnesyl-diphosphate farnesyltransferase: FDFT1 (142407946).
(2) Presqualene diphosphate => Squalene. Presqualene diphosphate + NADPH + H+ <=> Diphosphate + Squalene + NADP+ (R02872, EC 2.5.1.21). Catalysed by farnesyl-diphosphate farnesyltransferase: FDFT1.
(3) Squalene => (S)-2,3-Epoxysqualene. Squalene + Oxygen + [Reduced NADPH---hemoprotein reductase] <=> (S)-2,3-Epoxysqualene + [Oxidized NADPH---hemoprotein reductase] + H2O (R02874, EC 1.14.14.17). Catalysed by squalene monooxygenase: SQLE (142406400).
(4) (S)-2,3-Epoxysqualene <=> Lanosterol (R03199, EC 5.4.99.7). Catalysed by lanosterol synthase: LSS (142414460).
(5) Lanosterol => 4,4-Dimethyl-5alpha-cholesta-8,14,24-trien-3beta-ol. Lanosterol + 3 [Reduced NADPH---hemoprotein reductase] + 3 Oxygen <=> 4,4-Dimethyl-5alpha-cholesta-8,14,24-trien-3beta-ol + Formate + 3 [Oxidized NADPH---hemoprotein reductase] + 4 H2O (R05640, EC 1.14.14.154). Catalysed by sterol 14alpha-demethylase: CYP51A1 (142405410).
(6) 4,4-Dimethyl-5alpha-cholesta-8,14,24-trien-3beta-ol => 14-Demethyllanosterol. 14-Demethyllanosterol + NADP+ <=> 4,4-Dimethyl-5alpha-cholesta-8,14,24-trien-3beta-ol + NADPH + H+ (R05639, EC 1.3.1.70). Catalysed by Delta14-sterol reductase (lamin-B receptor): LBR (142407244).
(7) 14-Demethyllanosterol => 4alpha-Methylzymosterol-4-carboxylate. 14-Demethyllanosterol + 6 Ferrocytochrome b5 + 3 Oxygen + 6 H+ <=> 4alpha-Methylzymosterol-4-carboxylate + 6 Ferricytochrome b5 + 4 H2O (R07509, EC 1.14.18.9). Catalysed by methylsterol monooxygenase: MSMO1 (142409163).
(8) 4alpha-Methylzymosterol-4-carboxylate => 3-Keto-4-methylzymosterol. 4alpha-Methylzymosterol-4-carboxylate + NADP+ <=> 3-Keto-4-methylzymosterol + NADPH + H+ + CO2 (R07494, EC 1.1.1.170). Catalysed by sterol-4alpha-carboxylate 3-dehydrogenase (decarboxylating): NSDHL (142415194).
(9) 3-Keto-4-methylzymosterol => 4alpha-Methylzymosterol. 3-Keto-4-methylzymosterol + NADPH + H+ <=> 4alpha-Methylzymosterol + NADP+ (R07495, EC 1.1.1.270). Catalysed by 17beta-estradiol 17-dehydrogenase / 3beta-hydroxysteroid 3-dehydrogenase: HSD17B7 (142412597).
(10) 4alpha-Methylzymosterol => 4alpha-Carboxy-5alpha-cholesta-8,24-dien-3beta-ol. 4alpha-Methylzymosterol + 6 Ferrocytochrome b5 + 3 Oxygen + 6 H+ <=> 4alpha-Carboxy-5alpha-cholesta-8,24-dien-3beta-ol + 6 Ferricytochrome b5 + 4 H2O (R12403, EC 1.14.18.9). Catalysed by methylsterol monooxygenase: MSMO1.
(11) 4alpha-Carboxy-5alpha-cholesta-8,24-dien-3beta-ol => Zymosterone. 4alpha-Carboxy-5alpha-cholesta-8,24-dien-3beta-ol + NADP+ <=> Zymosterone + NADPH + H+ + CO2 (R12404, EC 1.1.1.170). Catalysed by sterol-4alpha-carboxylate 3-dehydrogenase (decarboxylating): NSDHL.
(12) Zymosterone => Zymosterol. Zymosterone + NADPH + H+ <=> Zymosterol + NADP+ (R12405, EC 1.1.1.270). Catalysed by 17beta-estradiol 17-dehydrogenase / 3beta-hydroxysteroid 3-dehydrogenase: HSD17B7.
(13) Zymosterol <=> 5alpha-Cholest-8-en-3beta-ol. Zymosterol + NADPH + H+ <=> 5alpha-Cholest-8-en-3beta-ol + NADP+ (R07498, EC 1.3.1.72). Catalysed by Delta24-sterol reductase: DHCR24 (142412909).
(14) 5alpha-Cholest-8-en-3beta-ol => Lathosterol. Lathosterol <=> 5alpha-Cholest-8-en-3beta-ol (R03353, EC 5.3.3.5). Catalysed by cholestenol Delta-isomerase: EBP (142404103).
(15) Lathosterol => 7-Dehydrocholesterol. Lathosterol + 2 Ferrocytochrome b5 + Oxygen + 2 H+ <=> 7-Dehydrocholesterol + 2 Ferricytochrome b5 + 2 H2O (R07215, EC 1.14.19.20). Catalysed by Delta7-sterol 5-desaturase: SC5D (142418840).
(16) 7-Dehydrocholesterol => Cholesterol. Cholesterol + NAD+ <=> 7-Dehydrocholesterol + NADH + H+ (R01451, EC 1.3.1.21). Catalysed by 7-dehydrocholesterol reductase: DHCR7 (142410091). Alternatively: Cholesterol + NADP+ <=> 7-Dehydrocholesterol + NADPH + H+ (R01456, EC 1.3.1.21). Catalysed by 7-dehydrocholesterol reductase: DHCR7.

[Cholecalciferol biosynthesis (module M00103, complete in this genome)]
(1) 7-Dehydrocholesterol => Vitamin D3. 7-Dehydrocholesterol + hn <=> Vitamin D3 (R03311). Non-enzymatic.
(2) Vitamin D3 => Calcidiol. Calcidiol + [Oxidized NADPH---hemoprotein reductase] + H2O <=> Vitamin D3 + [Reduced NADPH---hemoprotein reductase] + Oxygen (R03611, EC 1.14.14.24). Catalysed by vitamin D 25-hydroxylase: CYP2R1 (142410174).
(3) Calcidiol => Calcitriol. Calcidiol + 2 Reduced adrenal ferredoxin + 2 H+ + Oxygen <=> Calcitriol + Oxidized adrenal ferredoxin + H2O (R03610, EC 1.14.15.18). Catalysed by calcidiol 1-monooxygenase (25-hydroxyvitamin D3 1alpha-hydroxylase): CYP27B1 (142403484).

[Further reactions]
Obtusifoliol => 4alpha-Methyl-5alpha-ergosta-8,14,24(28)-trien-3beta-ol. Obtusifoliol + 3 [Reduced NADPH---hemoprotein reductase] + 3 Oxygen <=> 4alpha-Methyl-5alpha-ergosta-8,14,24(28)-trien-3beta-ol + Formate + 3 [Oxidized NADPH---hemoprotein reductase] + 4 H2O (R05731, EC 1.14.14.154). Catalysed by sterol 14alpha-demethylase: CYP51A1.
4alpha-Methylfecosterol <=> 24-Methylenelophenol (R07484, EC 5.3.3.5). Catalysed by cholestenol Delta-isomerase: EBP.
Delta7-Avenasterol => 5-Dehydroavenasterol. Delta7-Avenasterol + 2 Ferrocytochrome b5 + Oxygen + 2 H+ <=> 5-Dehydroavenasterol + 2 Ferricytochrome b5 + 2 H2O (R07486, EC 1.14.19.20). Catalysed by Delta7-sterol 5-desaturase: SC5D.
5-Dehydroavenasterol <=> Isofucosterol (R07487, EC 1.3.1.21). Catalysed by 7-dehydrocholesterol reductase: DHCR7.
Isofucosterol => beta-Sitosterol. Isofucosterol + NADPH + H+ <=> beta-Sitosterol + NADP+ (R07488, EC 1.3.1.-). Catalysed by Delta24-sterol reductase: DHCR24.
Episterol => 5-Dehydroepisterol. Episterol + 2 Ferrocytochrome b5 + Oxygen + 2 H+ <=> 5-Dehydroepisterol + 2 Ferricytochrome b5 + 2 H2O (R07491, EC 1.14.19.20). Catalysed by Delta7-sterol 5-desaturase: SC5D.
5-Dehydroepisterol <=> 24-Methylenecholesterol (R07492, EC 1.3.1.21). Catalysed by 7-dehydrocholesterol reductase: DHCR7.
24-Methylenecholesterol => Campesterol. 24-Methylenecholesterol + NADPH + H+ <=> Campesterol + NADP+ (R07493, EC 1.3.1.-). Catalysed by Delta24-sterol reductase: DHCR24.
Episterol => 5,7,24(28)-Ergostatrienol. Episterol + 2 Ferrocytochrome b5 + Oxygen + 2 H+ <=> 5,7,24(28)-Ergostatrienol + 2 Ferricytochrome b5 + 2 H2O (R07505). Catalysed by Delta7-sterol 5-desaturase: SC5D.
24-Methylenecholesterol => 24-epi-Campesterol. 24-Methylenecholesterol + NADPH + H+ <=> 24-epi-Campesterol + NADP+ (R11096, EC 1.3.1.-). Catalysed by Delta24-sterol reductase: DHCR24.
Lanosterol <=> 24,25-Dihydrolanosterol. Lanosterol + NADPH + H+ <=> 24,25-Dihydrolanosterol + NADP+ (R03689, EC 1.3.1.72). Catalysed by Delta24-sterol reductase: DHCR24.
Lanosterol => 4,4-Dimethyl-5alpha-cholesta-8,14,24-trien-3beta-ol. Lanosterol + 6 Reduced ferredoxin + 6 H+ + 3 Oxygen <=> 4,4-Dimethyl-5alpha-cholesta-8,14,24-trien-3beta-ol + Formate + 6 Oxidized ferredoxin + 4 H2O (R12323, EC 1.14.15.36). Catalysed by sterol 14alpha-demethylase: CYP51A1.
14-Demethyllanosterol <=> 4,4-Dimethyl-5alpha-cholesta-8-en-3beta-ol. 14-Demethyllanosterol + NADPH + H+ <=> 4,4-Dimethyl-5alpha-cholesta-8-en-3beta-ol + NADP+ (R07499, EC 1.3.1.72). Catalysed by Delta24-sterol reductase: DHCR24.
Zymosterol <=> 5alpha-Cholesta-7,24-dien-3beta-ol (R04804, EC 5.3.3.5). Catalysed by cholestenol Delta-isomerase: EBP.
7-Dehydrodesmosterol <=> 7-Dehydrocholesterol. 7-Dehydrodesmosterol + NADPH + H+ <=> 7-Dehydrocholesterol + NADP+ (R07507, EC 1.3.1.72). Catalysed by Delta24-sterol reductase: DHCR24.
Lathosterol <=> 5alpha-Cholesta-7,24-dien-3beta-ol. Lathosterol + NADP+ <=> 5alpha-Cholesta-7,24-dien-3beta-ol + NADPH + H+ (R05703, EC 1.3.1.72). Catalysed by Delta24-sterol reductase: DHCR24.
Cholesterol <=> Desmosterol. Cholesterol + NADP+ <=> Desmosterol + H+ + NADPH (R01457, EC 1.3.1.72). Catalysed by Delta24-sterol reductase: DHCR24.
Cholesterol ester => Cholesterol. Cholesterol ester + H2O <=> Cholesterol + Fatty acid (R01462, EC 3.1.1.13). Catalysed by lysosomal acid lipase/cholesteryl ester hydrolase: LIPA (142411263), 142411273.
Calcidiol => Secalciferol. Calcidiol + 2 Reduced adrenal ferredoxin + 2 H+ + Oxygen <=> Secalciferol + 2 Oxidized adrenal ferredoxin + H2O (R09516, EC 1.14.15.16). Catalysed by vitamin D3 24-hydroxylase: CYP24A1 (142417071).
Calcitriol => Calcitetrol. Calcitriol + 2 Reduced adrenal ferredoxin + 2 H+ + Oxygen <=> Calcitetrol + 2 Oxidized adrenal ferredoxin + H2O (R09515, EC 1.14.15.16). Catalysed by vitamin D3 24-hydroxylase: CYP24A1.

[Modules complete in this genome]
Cholecalciferol biosynthesis (M00103)
Cholesterol biosynthesis, FPP => cholesterol (M00101)
